Pathway: Amino sugar and nucleotide sugar metabolism - Bacteroides parvus
KEGG pathway bhum00520
Organism: Bacteroides parvus (Prokaryotes > Bacteria > Bacteroidota > Bacteroides)
The steps and any description are KEGG's general ones. This genome's genes are matched to them by orthology.
Class: Metabolism > Glycan biosynthesis and metabolism

GDP-Man biosynthesis, Fru-6P => GDP-Man (module M01000, complete in this genome)
1) D-Fructose 6-phosphate <=> D-Mannose 6-phosphate. D-Mannose 6-phosphate <=> D-Fructose 6-phosphate (R00772, EC 5.3.1.8). Catalysed by mannose-6-phosphate isomerase: JXR92_010195.
2) D-Mannose 6-phosphate <=> D-Mannose 1-phosphate (R01818, EC 5.4.2.8). Catalysed by phosphomannomutase: glmM (JXR92_000230).
3) D-Mannose 1-phosphate <=> GDP-mannose. GTP + D-Mannose 1-phosphate <=> Diphosphate + GDP-mannose (R00885, EC 2.7.7.13). Catalysed by mannose-1-phosphate guanylyltransferase: JXR92_005340.

UDP-MurNAc biosynthesis, Fru-6P => UDP-MurNAc (module M00995, partly present)
1) D-Fructose 6-phosphate => D-Glucosamine 6-phosphate. L-Glutamine + D-Fructose 6-phosphate <=> L-Glutamate + D-Glucosamine 6-phosphate (R00768, EC 2.6.1.16). Catalysed by glutamine---fructose-6-phosphate transaminase (isomerizing): glmS (JXR92_013805).
2) D-Glucosamine 6-phosphate <=> alpha-D-Glucosamine 1-phosphate. Reaction R02060. No gene is listed for this step.
3) alpha-D-Glucosamine 1-phosphate => N-Acetyl-alpha-D-glucosamine 1-phosphate. Reaction R05332. No gene is listed for this step.
4) N-Acetyl-alpha-D-glucosamine 1-phosphate => UDP-N-acetyl-alpha-D-glucosamine. Reaction R00416. No gene is listed for this step.
5) UDP-N-acetyl-alpha-D-glucosamine => UDP-N-acetyl-3-(1-carboxyvinyl)-D-glucosamine. Phosphoenolpyruvate + UDP-N-acetyl-alpha-D-glucosamine <=> UDP-N-acetyl-3-(1-carboxyvinyl)-D-glucosamine + Orthophosphate (R00660, EC 2.5.1.7). Catalysed by UDP-N-acetylglucosamine 1-carboxyvinyltransferase: murA (JXR92_016810).
6) UDP-N-acetyl-3-(1-carboxyvinyl)-D-glucosamine => UDP-N-acetylmuramate. UDP-N-acetylmuramate + NAD+ <=> UDP-N-acetyl-3-(1-carboxyvinyl)-D-glucosamine + NADH + H+ (R03191, EC 1.3.1.98). Catalysed by UDP-N-acetylmuramate dehydrogenase: murB (JXR92_014895). Alternatively: UDP-N-acetylmuramate + NADP+ <=> UDP-N-acetyl-3-(1-carboxyvinyl)-D-glucosamine + NADPH + H+ (R03192, EC 1.3.1.98). Catalysed by UDP-N-acetylmuramate dehydrogenase: murB.

UDP-Glc biosynthesis, Glc => UDP-Glc (module M00549, partly present)
1) alpha-D-Glucose => alpha-D-Glucose 6-phosphate. ATP + alpha-D-Glucose <=> ADP + alpha-D-Glucose 6-phosphate (R01786, EC 2.7.1.2). Catalysed by glucokinase: JXR92_000335, JXR92_001755, JXR92_007390, JXR92_016755.
2) alpha-D-Glucose 6-phosphate <=> D-Glucose 1-phosphate. D-Glucose 1-phosphate <=> alpha-D-Glucose 6-phosphate (R00959, EC 5.4.2.2). Catalysed by phosphoglucomutase: JXR92_014495.
3) D-Glucose 1-phosphate <=> UDP-glucose. Reaction R00289. No gene is listed for this step.

UDP-Xyl/L-Ara biosynthesis, UDP-Glc => UDP-Xyl => UDP-L-Ala (module M00997, partly present)
1) UDP-glucose => UDP-glucuronate. UDP-glucose + H2O + 2 NAD+ <=> UDP-glucuronate + 2 NADH + 2 H+ (R00286, EC 1.1.1.22). Catalysed by UDPglucose 6-dehydrogenase: JXR92_013160, JXR92_014795.
2) UDP-glucuronate => UDP-D-xylose. UDP-glucuronate <=> UDP-D-xylose + CO2 (R01384, EC 4.1.1.35). Catalysed by UDP-glucuronate decarboxylase: JXR92_011810.
3) UDP-D-xylose <=> UDP-L-arabinose. Reaction R01473. No gene is listed for this step.

Further reactions
1,6-Anhydro-N-acetyl-beta-muramate => N-Acetylmuramic acid 6-phosphate. ATP + 1,6-Anhydro-N-acetyl-beta-muramate + H2O <=> ADP + N-Acetylmuramic acid 6-phosphate (R12755, EC 2.7.1.170). Catalysed by anhydro-N-acetylmuramic acid kinase: JXR92_017245.
alpha-D-Galactose => alpha-D-Galactose 1-phosphate. ATP + alpha-D-Galactose <=> ADP + alpha-D-Galactose 1-phosphate (R01092, EC 2.7.1.6). Catalysed by galactokinase: galK (JXR92_010180).
UDP-glucose <=> UDP-alpha-D-galactose (R00291, EC 5.1.3.2). Catalysed by UDP-glucose 4-epimerase: galE (JXR92_012550).
D-Glucosamine 6-phosphate => D-Fructose 6-phosphate. D-Glucosamine 6-phosphate + H2O <=> D-Fructose 6-phosphate + Ammonia (R00765, EC 3.5.99.6). Catalysed by glucosamine-6-phosphate deaminase: JXR92_007405, JXR92_009985, JXR92_016890.
UDP-N-acetyl-alpha-D-glucosamine <=> UDP-N-acetyl-D-mannosamine (R00420, EC 5.1.3.14). Catalysed by UDP-N-acetylglucosamine 2-epimerase (non-hydrolysing): JXR92_011085.
Chitin => N-Acetyl-D-glucosamine. Chitin + H2O <=> N-Acetyl-D-glucosamine + Chitin (R01206, EC 3.2.1.14). Catalysed by chitinase: JXR92_015145, JXR92_016880.
N-Acetyl-D-glucosamine <=> N-Acetyl-D-mannosamine (R01207, EC 5.1.3.8). Catalysed by N-acylglucosamine 2-epimerase: JXR92_009835.
Chitin => Chitobiose. Chitin + H2O <=> Chitobiose + Chitin (R02334, EC 3.2.1.14). Catalysed by chitinase: JXR92_015145, JXR92_016880.
Chitobiose => N-Acetyl-D-glucosamine. Chitobiose + H2O <=> 2 N-Acetyl-D-glucosamine (R00022, EC 3.2.1.52). Catalysed by hexosaminidase: JXR92_000285, JXR92_006235, JXR92_008745, JXR92_016695.
N-Acetylmuramic acid 6-phosphate <=> N-Acetyl-D-glucosamine 6-phosphate. (R)-Lactate + N-Acetyl-D-glucosamine 6-phosphate <=> N-Acetylmuramic acid 6-phosphate + H2O (R08555, EC 4.2.1.126). Catalysed by N-acetylmuramic acid 6-phosphate etherase: murQ (JXR92_002230).
alpha-D-Glucose 6-phosphate <=> beta-D-Fructose 6-phosphate (R02740, EC 5.3.1.9). Catalysed by glucose-6-phosphate isomerase: JXR92_017300.
alpha-D-Glucose 6-phosphate <=> D-Fructose 6-phosphate (R13199, EC 5.3.1.9). Catalysed by glucose-6-phosphate isomerase: JXR92_017300.
D-Glucose 1-phosphate => dTDP-glucose. dTTP + D-Glucose 1-phosphate <=> Diphosphate + dTDP-glucose (R02328, EC 2.7.7.24). Catalysed by glucose-1-phosphate thymidylyltransferase: rfbA (JXR92_016925).
Arabinan => L-Arabinose. Arabinan + H2O <=> Arabinan + L-Arabinose (R01762, EC 3.2.1.55). Catalysed by alpha-L-arabinofuranosidase: JXR92_010145; arabinoxylan arabinofuranohydrolase: JXR92_002310, JXR92_010370.
D-Fructose => D-Fructose 6-phosphate. ATP + D-Fructose <=> ADP + D-Fructose 6-phosphate (R00760, EC 2.7.1.4). Catalysed by fructokinase: JXR92_004780, JXR92_008660.

Compounds on the reference map, across all species
UDP-glucose; D-Glucose; UDP-N-acetyl-alpha-D-glucosamine; UDP-alpha-D-galactose; D-Fructose 6-phosphate; D-Fructose; GDP-mannose; D-Glucose 1-phosphate; N-Acetyl-D-glucosamine; D-Mannose; UDP-glucuronate; D-Xylose; UDP-D-xylose; D-Glucuronate; UDP-N-acetyl-D-galactosamine; D-Arabinose; L-Arabinose; alpha-D-Glucose; D-Mannose 6-phosphate; GDP-L-fucose; D-Glucosamine; D-Galacturonate; D-Glucosamine 6-phosphate; N-Acetyl-D-glucosamine 6-phosphate; GDP-glucose; alpha-D-Galactose 1-phosphate; Chitin; ADP-glucose; CDP-glucose; UDP-D-galacturonate; D-Mannose 1-phosphate; N-Acetyl-D-mannosamine; alpha-D-Glucose 6-phosphate; Pectin; Chitosan; dTDP-glucose; UDP-L-arabinose; GDP-D-mannuronate; alpha-D-Galactose; L-Fucose; UDP-N-acetylmuramate; N-Acetyl-D-galactosamine; UDP-N-acetyl-D-mannosamine; UDP-apiose; Chitobiose; D-Galactosamine; GDP-L-galactose; 1,4-beta-D-Xylan; Arabinan; N-Acetylmuramate; L-Fucose 1-phosphate; UDP-alpha-D-galactofuranose; alpha-D-Xylose 1-phosphate; beta-L-Arabinose 1-phosphate; 1-Phospho-alpha-D-galacturonate; N-Acetyl-D-mannosamine 6-phosphate; N-Acetyl-alpha-D-glucosamine 1-phosphate; UDP-N-acetyl-3-(1-carboxyvinyl)-D-glucosamine; D-Glucuronate 1-phosphate; D-Glucosaminide; alpha-D-Glucosamine 1-phosphate; N-Acetyl-D-galactosamine 6-phosphate; D-Galactosamine 6-phosphate; UDP-6-sulfoquinovose; GDP-L-gulose; alpha-D-Arabinopyranose 1-phosphate; N-Acetylmuramic acid 6-phosphate; GDP-D-arabinopyranose; N-Acetyl-alpha-D-galactosamine 1-phosphate; UDP-L-arabinofuranose; 1,6-Anhydro-N-acetyl-beta-muramate; N-Acetylmuramic acid alpha-1-phosphate; alpha-D-Galactosamine 1-phosphate

Modules complete in this genome
GDP-Man biosynthesis, Fru-6P => GDP-Man (M01000)

Related pathways
Glycolysis / Gluconeogenesis; Pentose and glucuronate interconversions; Fructose and mannose metabolism; Galactose metabolism; Ascorbate and aldarate metabolism; Starch and sucrose metabolism; Streptomycin biosynthesis; Polyketide sugar unit biosynthesis; Acarbose and validamycin biosynthesis; Lipopolysaccharide biosynthesis; Biosynthesis of various nucleotide sugars; Peptidoglycan biosynthesis
